Tetrahydrofolate biosynthesis in Staphylococcus epidermidis RP62A

Class: Cofactor biosynthesis. Proteins placed by automatic annotation (unreviewed entries).

Sub-pathway: 2-amino-4-hydroxy-6-hydroxymethyl-7,8-dihydropteridine diphosphate from 7,8-dihydroneopterin triphosphate
Step 4 of 4: 2-amino-4-hydroxy-6-hydroxymethyldihydropteridine diphosphokinase (EC 2.7.6.3). Genes: folK (SERP0155, Q5HRN8)
  6-hydroxymethyl-7,8-dihydropterin + ATP = (7,8-dihydropterin-6-yl)methyl diphosphate + AMP + H(+) [RHEA:11412]

Sub-pathway: 5,6,7,8-tetrahydrofolate from 7,8-dihydrofolate
Step 1 of 1: dihydrofolate reductase (EC 1.5.1.3). Genes: folA-2 (SERP1581, Q5HMP7)
  (6S)-5,6,7,8-tetrahydrofolate + NADP(+) = 7,8-dihydrofolate + NADPH + H(+) [RHEA:15009]
